Bacterial chemotaxis - Bibersteinia trehalosi USDA-ARS-USMARC-189
KEGG pathway btrh02030
Organism: Bibersteinia trehalosi USDA-ARS-USMARC-189 (Prokaryotes > Bacteria > other Gammaproteobacteria > Bibersteinia)
The steps and any description are KEGG's general ones. This genome's genes are matched to them by orthology.
Class: Cellular Processes > Cell motility

## Interactions and regulation (reference wiring, genes placed by orthology)
  Key: -> activation, -| inhibition, => induced expression, =| repressed expression, --- binding, -+- dissociation, ..> indirect effect, -/- lost interaction, ... state change.
  Maltose -> F543_18510 [malE]
  D-Ribose -> F543_23250 [rbsB]
  D-Galactose -> F543_13490 [mglB]
  Dipeptide -> F543_17360 [dppA]/F543_17380 [dppA]/F543_18590 [dppA]

## Genes
  F543_18510: Maltose-binding periplasmic protein [K10108]
  F543_23250: D-ribose-binding periplasmic protein [K10439]
  F543_13490: D-galactose-binding periplasmic protein [K10540]
  F543_17360: Periplasmic dipeptide transport protein [K12368]
  F543_17380: Periplasmic dipeptide transport protein [K12368]
  F543_18590: Heme-binding protein A [K12368]
